Arginine and proline metabolism in Pediococcus acidilactici ERR2221295
Subsystem of AGORA2 Pediococcus acidilactici ERR2221295, a genome-scale metabolic model of Pediococcus acidilactici ERR2221295, version 2.01. It holds 8 reactions and 8 genes.
Reactions are grouped by the subsystem they have in other AGORA2 strains.

reaction | equation | compartment | EC | gene rule | PMID
5DOAN: 5-deoxyadenosine nuclosidase | 5-Deoxyadenosine + H2O => 5-deoxyribose + Adenine | cytoplasm | - | - | -
AGMD: Agmantine deiminase | agmatinium(2+) + H2O => N-Carbamoylputrescine + Ammonium | cytoplasm | 3.5.3.12 | ERR2221295.contigs.RAST.CDS.136 or ERR2221295.contigs.RAST.CDS.137 | -
ARGDA: Arginine deiminase | L-arginine + H2O => L-citrulline + Ammonium | cytoplasm | 3.5.3.6 | ERR2221295.contigs.RAST.CDS.1295 | -
CBMKr: Carbamate kinase | ATP + CO2 + Ammonium <=> ADP + Carbamoyl phosphate + 2 H+ | cytoplasm | 2.7.2.2 | ERR2221295.contigs.RAST.CDS.1294 | -
EHGLAT: L-Erythro-4-Hydroxyglutamate:2-Oxoglutarate Aminotransferase | 2-Oxoglutarate + erythro-4-hydroxy-L-glutamate(1-) => 4-hydroxy-2-oxoglutarate(2-) + L-glutamate | cytoplasm | 2.6.1.1 | ERR2221295.contigs.RAST.CDS.1458 or ERR2221295.contigs.RAST.CDS.1081 | -
MTAN: methylthioadenosine nucleosidase | 5-Methylthioadenosine + H2O => 5-Methylthio-D-ribose + Adenine | cytoplasm | 3.2.2.16 | ERR2221295.contigs.RAST.CDS.1389 and ERR2221295.contigs.RAST.CDS.1389 | -
P5CRyr: L-ProlineNADP+ 5-oxidoreductase | NADP+ + L-proline <=> 1-Pyrroline-5-carboxylate + 2 H+ + NADPH | cytoplasm | 1.5.1.2 | ERR2221295.contigs.RAST.CDS.911 | -
PRO1x: L-ProlineNAD+ 5-Oxidoreductase | NAD+ + L-proline => 1-Pyrroline-5-carboxylate + 2 H+ + NADH | cytoplasm | 1.5.1.2, 1.5.99.8 | ERR2221295.contigs.RAST.CDS.911 | -